Gluconeogenesis in Eubacterium coprostanoligenes

Class: Carbohydrate biosynthesis. Proteins placed by automatic annotation (unreviewed entries).

Member: phosphoenolpyruvate carboxykinase (GTP) (EC 4.1.1.32). Genes: pckG (SAMN02745114_00707, A0A1T4L1N7)
  oxaloacetate + GTP = phosphoenolpyruvate + GDP + CO2 [RHEA:10388]
Member: glucose-6-phosphate isomerase (EC 5.3.1.9). Genes: pgi (SAMN02745114_01023, A0A1T4LUM3)
  alpha-D-glucose 6-phosphate = beta-D-fructose 6-phosphate [RHEA:11816]
Member: triose-phosphate isomerase (EC 5.3.1.1). Genes: tpiA (SAMN02745114_00701, A0A1T4L0V3)
  D-glyceraldehyde 3-phosphate = dihydroxyacetone phosphate [RHEA:18585]
